# One carbon pool by folate - Candidatus Nanopelagicus limnae
KEGG pathway abam00670
Organism: Candidatus Nanopelagicus limnae (Prokaryotes > Bacteria > Actinomycetota > Nanopelagicus)
The steps and any description are KEGG's general ones. This genome's genes are matched to them by orthology.
Class: Metabolism > Metabolism of cofactors and vitamins

C1-unit interconversion, prokaryotes (module M00140, partly present):
Step 1: Tetrahydrofolate <=> 5,10-Methylenetetrahydrofolate. 5,10-Methylenetetrahydrofolate + Glycine + H2O <=> Tetrahydrofolate + L-Serine (R00945, EC 2.1.2.1). Catalysed by glycine hydroxymethyltransferase: B1s21122_05085.
Step 2: 5,10-Methylenetetrahydrofolate <=> 5,10-Methenyltetrahydrofolate. 5,10-Methylenetetrahydrofolate + NADP+ <=> 5,10-Methenyltetrahydrofolate + NADPH (R01220, EC 1.5.1.5). Catalysed by methylenetetrahydrofolate dehydrogenase (NADP+) / methenyltetrahydrofolate cyclohydrolase: B1s21122_01095.
Step 3: 5,10-Methenyltetrahydrofolate <=> 10-Formyltetrahydrofolate. 5,10-Methenyltetrahydrofolate + H2O <=> 10-Formyltetrahydrofolate + H+ (R01655, EC 3.5.4.9). Catalysed by methylenetetrahydrofolate dehydrogenase (NADP+) / methenyltetrahydrofolate cyclohydrolase: B1s21122_01095.
Step 4: 10-Formyltetrahydrofolate <=> Tetrahydrofolate. Reaction R00943. No gene is listed for this step.

Methionine degradation (module M00035, partly present):
Step 1: L-Methionine => S-Adenosyl-L-methionine. Orthophosphate + Diphosphate + S-Adenosyl-L-methionine <=> ATP + L-Methionine + H2O (R00177, EC 2.5.1.6). Catalysed by S-adenosylmethionine synthetase: B1s21122_03175.
Step 2: S-Adenosyl-L-methionine => S-Adenosyl-L-homocysteine. S-Adenosyl-L-methionine + DNA cytosine <=> S-Adenosyl-L-homocysteine + 5-Methylcytosine in DNA (R04858, EC 2.1.1.37). Catalysed by DNA (cytosine-5)-methyltransferase 1: B1s21122_02205.
Step 3: S-Adenosyl-L-homocysteine => L-Homocysteine. S-Adenosyl-L-homocysteine + H2O <=> Adenosine + L-Homocysteine (R00192, EC 3.13.2.1). Catalysed by adenosylhomocysteinase: B1s21122_01365.
Step 4: L-Serine + L-Homocysteine => L-Cystathionine. Reaction R01290. No gene is listed for this step.

Further reactions:
* Betaine aldehyde => Betaine. Betaine aldehyde + NAD+ + H2O <=> Betaine + NADH + 2 H+ (R02565, EC 1.2.1.8). Catalysed by betaine-aldehyde dehydrogenase: B1s21122_04485.
* Betaine aldehyde => Betaine. Betaine aldehyde + NADP+ + H2O <=> Betaine + NADPH + 2 H+ (R02566, EC 1.2.1.8). Catalysed by betaine-aldehyde dehydrogenase: B1s21122_04485.
* 5-Methyltetrahydrofolate <=> Tetrahydrofolate. 5-Methyltetrahydrofolate + L-Homocysteine <=> Tetrahydrofolate + L-Methionine (R00946, EC 2.1.1.13). Catalysed by 5-methyltetrahydrofolate--homocysteine methyltransferase: metH (B1s21122_03290).
* Tetrahydrofolate <=> 5,10-Methylenetetrahydrofolate. [Protein]-S8-aminomethyldihydrolipoyllysine + Tetrahydrofolate <=> Dihydrolipoylprotein + 5,10-Methylenetetrahydrofolate + Ammonia (R04125, EC 2.1.2.10). Catalysed by glycine cleavage system T protein (aminomethyltransferase): gcvT (B1s21122_02710).
* 5,10-Methylenetetrahydrofolate <=> Tetrahydrofolate. 5,10-Methylenetetrahydrofolate + dUMP + NADPH + H+ <=> Tetrahydrofolate + dTMP + NADP+ (R06613, EC 2.1.1.148). Catalysed by thymidylate synthase (FAD): B1s21122_04345.
* 5,10-Methylenetetrahydrofolate => 5-Methyltetrahydrofolate. 5-Methyltetrahydrofolate + NAD+ <=> 5,10-Methylenetetrahydrofolate + NADH + H+ (R07168, EC 1.5.1.54). Catalysed by methylenetetrahydrofolate reductase (NADH): metF (B1s21122_03925).
* 5,10-Methenyltetrahydrofolate => Folinic acid. Folinic acid <=> 5,10-Methenyltetrahydrofolate + H2O (R02300, EC 2.1.2.10). Catalysed by glycine cleavage system T protein (aminomethyltransferase): gcvT.
* Folinic acid => 5,10-Methenyltetrahydrofolate. ATP + Folinic acid + H+ <=> ADP + Orthophosphate + 5,10-Methenyltetrahydrofolate (R02301, EC 6.3.3.2). Catalysed by 5-formyltetrahydrofolate cyclo-ligase: B1s21122_05590.
* L-Homocysteine => L-Methionine. S-Methyl-L-methionine + L-Homocysteine <=> 2 L-Methionine (R11063, EC 2.1.1.10). Catalysed by homocysteine S-methyltransferase: B1s21122_01995.

Other genes on the map:
* gcvP (B1s21122_03355): glycine dehydrogenase [K00281; EC 1.4.4.2]
* lpdA (B1s21122_02700): dihydrolipoamide dehydrogenase [K00382; EC 1.8.1.4]
* gcvH (B1s21122_03380): glycine cleavage system H protein [K02437]

Modules complete in this genome:
* Glycine cleavage system (M00621)
